# Arachidonic acid metabolism - Heyndrickxia oleronia
KEGG pathway bou00590
Organism: Heyndrickxia oleronia (Prokaryotes > Bacteria > Bacilli > Heyndrickxia)
Projected from a reference pathway through KEGG orthologs, so not all of it need apply to this organism.
Class: Metabolism > Lipid metabolism

## Genes
* I5818_12735: glutathione peroxidase [K00432; EC 1.11.1.9]
